XMP biosynthesis via de novo pathway in Geomicrobium halophilum

Class: Purine metabolism. Proteins placed by automatic annotation (unreviewed entries).

Sub-pathway: XMP from IMP
Step 1 of 1: IMP dehydrogenase (EC 1.1.1.205). Genes: guaB (HNR44_002589, A0A841PTW9)
  IMP + NAD(+) + H2O = XMP + NADH + H(+) [RHEA:11708]
